UMP biosynthesis via salvage pathway in Nocardia vermiculata

Class: Pyrimidine metabolism. Proteins placed by automatic annotation (unreviewed entries).

Sub-pathway: UMP from uracil
Step 1 of 1: uracil phosphoribosyltransferase (EC 2.4.2.9). Genes: upp (HGA08_10060, A0A846XXY4)
  UMP + diphosphate = 5-phospho-alpha-D-ribose 1-diphosphate + uracil [RHEA:13017]
